Methionine and cysteine metabolism in Enterococcus faecalis ERR1204025
Subsystem of AGORA2 Enterococcus faecalis ERR1204025, a genome-scale metabolic model of Enterococcus faecalis ERR1204025, version 2.01. It holds 12 reactions and 14 genes.

- S-Adenosyl-L-homocysteine + H2O <-> Adenine + S-Ribosyl-L-homocysteine in the cytosol. S-adenosylhomocysteine nucleosidase reversible (EC 3.2.2.9), encoded by ERR1204025.contigs.RAST.CDS.2516 and ERR1204025.contigs.RAST.CDS.2516.
- S-Ribosyl-L-homocysteine -> 4,5-dihydroxy-2,3-pentanedione + L-homocysteine in the cytosol. S-ribosylhomocysteine cleavage enzyme (EC 4.4.1.21), encoded by ERR1204025.contigs.RAST.CDS.1463.
- L-homocysteine + L-serine -> L-cystathionine + H2O in the cytosol. Cystathionine Beta-Synthase (EC 4.2.1.22), encoded by ERR1204025.contigs.RAST.CDS.1141.
- L-cystathionine + H2O -> 2-Oxobutanoate + L-cysteine + Ammonium in the cytosol. Cystathionine G-Lyase (EC 4.4.1.1), encoded by ERR1204025.contigs.RAST.CDS.1142.
- L-cysteine + H2O -> Hydrogen sulfide + Ammonium + Pyruvate in the cytosol. Cysteine Desulfhydrase (EC 4.4.1.1), encoded by ERR1204025.contigs.RAST.CDS.1142 or (ERR1204025.contigs.RAST.CDS.544 or ERR1204025.contigs.RAST.CDS.1644).
- O-Acetyl-L-serine + Hydrogen sulfide -> Acetate + L-cysteine + H+ in the cytosol. cysteine synthase (EC 2.5.1.47), encoded by ERR1204025.contigs.RAST.CDS.2985.
- O-Acetyl-L-serine + Reduced thioredoxin + thiosulfate(2-) <-> Acetate + L-cysteine + H+ + Sulfite + Oxidized thioredoxin in the cytosol. cysteine synthase (Thiosulfate) (EC 2.5.1.47), encoded by ERR1204025.contigs.RAST.CDS.2985.
- L-Methionine Sulfoxide + Reduced thioredoxin <-> H2O + L-methionine + Oxidized thioredoxin in the cytosol. L-methionine-S-oxide reductase, reversible (EC 1.8.4.13, 1.8.4.14), encoded by ERR1204025.contigs.RAST.CDS.2896.
- ATP + H2O + L-methionine -> S-Adenosyl-L-methionine + phosphate + Diphosphate in the cytosol. Methionine Adenosyltransferase (EC 2.5.1.6), encoded by ERR1204025.contigs.RAST.CDS.193.
- L-cystathionine + H2O -> L-homocysteine + Ammonium + Pyruvate in the cytosol. cystathionine b-lyase (EC 4.4.1.8), encoded by ERR1204025.contigs.RAST.CDS.544 or ERR1204025.contigs.RAST.CDS.1644.
- Acetyl-CoA + L-serine -> O-Acetyl-L-serine + CoA in the cytosol. Serine acetyltransferase (EC 2.3.1.30), encoded by ERR1204025.contigs.RAST.CDS.2612.
- L-serine -> Ammonium + Pyruvate in the cytosol. L-Serine Ammonia-Lyase Ec:4.3.1.17, encoded by (ERR1204025.contigs.RAST.CDS.2663 or ERR1204025.contigs.RAST.CDS.639) and (ERR1204025.contigs.RAST.CDS.638 or ERR1204025.contigs.RAST.CDS.2662).